Quorum sensing - Leptotrichia hongkongensis
KEGG pathway lhg02024
Organism: Leptotrichia hongkongensis (Prokaryotes > Bacteria > Fusobacteriota > Leptotrichia)
Derived from the reference map by orthology, which does not show that the pathway is active here.
Only part of this genome's gene assignments is listed here.
Class: Cellular Processes > Cellular community - prokaryotes

Quorum sensing (QS) is a regulatory system that allows bacteria to share information about cell density and adjust gene expression accordingly. All QS bacteria produce and release chemical signal molecules called autoinducers (AIs) that increase in concentration as a function of cell density. The most commonly studied AIs belong to one of the following three categories: acylated homoserine lactones, also referred to as AI-1, used by Gram-negative bacteria; peptide signals, used by Gram-positive bacteria; and AI-2, used by both Gram-negative and Gram-positive bacteria. QS can be divided into at least 4 steps: production of AIs by the bacterial cell; release of AIs, either actively or passively, into the surrounding environment; recognition of AIs by specific receptors; and leading to changes in gene regulation once they exceed a threshold concentration. The processes controlled by QS include virulence, competence, conjugation, antibiotic production, motility, sporulation, and biofilm formation.

## Interactions and regulation (reference wiring, genes placed by orthology)
- Key: -> activation, -| inhibition, => induced expression, =| repressed expression, --- binding, -+- dissociation, ..> indirect effect, -/- lost interaction, ... state change.
- JMUB5056_1880 [luxS] is linked to R-THMF (relation type not given)

## Genes
- JMUB5056_0854: anthranilate synthase [K01657; EC 4.1.3.27]
- JMUB5056_0242: long-chain-fatty-acid CoA ligase [K01897; EC 6.2.1.3]
- livG (JMUB5056_2045): branched-chain amino acid ABC-type transport system, ATPase component [K01995]
- JMUB5056_2044: Fe(3+)-transporting ATPase [K01996]
- JMUB5056_2047: branched-chain amino acid ABC-type transport system, permease component [K01997]
- JMUB5056_2046: branched-chain amino acid ABC-type transport system, permease component [K01998]
- JMUB5056_2048: ABC-type branched-chain amino acid transportsystems, periplasmic component [K01999]
- JMUB5056_2049: ABC-type branched-chain amino acid transportsystems, periplasmic component [K01999]
- JMUB5056_1481: oligopeptide ABC transporter ATP-binding protein [K02031]
- JMUB5056_2189: ABC transporter [K02031]
- JMUB5056_1480: oligopeptide ABC transporter ATP-binding protein [K02032]
- JMUB5056_2188: ABC transporter [K02032]
- JMUB5056_1479: ABC-type dipeptide\/oligopeptide\/nickel transport system, permease component [K02033]
- JMUB5056_2192: binding-protein-dependent transport system innermembrane protein [K02033]
- JMUB5056_1478: binding-protein-dependent transport system innermembrane protein [K02034]
- JMUB5056_2191: binding-protein-dependent transport system innermembrane protein [K02034]
- JMUB5056_1477: family 5 extracellular solute-binding protein [K02035]
- JMUB5056_2190: family 5 extracellular solute-binding protein [K02035]
- secA (JMUB5056_1281): preprotein translocase subunit SecA [K03070; EC 7.4.2.8]
- secY (JMUB5056_0139): preprotein translocase subunit SecY [K03076]
- JMUB5056_2195: signal recognition particle protein [K03106; EC 3.6.5.4]
- JMUB5056_1880: S-ribosylhomocysteinase [K07173; EC 4.4.1.21]
- JMUB5056_2203: ABC-type oligopeptide transport system, ATPase component [K10823]
- JMUB5056_0690: riboflavin biosynthesis protein RibD [K11752; EC 3.5.4.26, 1.1.1.193]
- JMUB5056_1796: dipeptide-binding protein DppE [K15580]
- JMUB5056_2204: ABC-type oligopeptide transport system, periplasmic component [K15580]
- JMUB5056_2205: ABC-type oligopeptide transport system, periplasmic component [K15580]
- JMUB5056_2206: family 5 extracellular solute-binding protein [K15580]
- JMUB5056_2207: ABC-type oligopeptide transport system, periplasmic component [K15580]
- JMUB5056_2200: ABC-type oligopeptide transport system, permease component [K15581]
- JMUB5056_2201: ABC-type oligopeptide transport system, permease component [K15582]
- JMUB5056_2202: ABC-type oligopeptide transport system, ATPase component [K15583]
- JMUB5056_1031: type II secretion system protein E [K20527; EC 7.4.2.8]
- JMUB5056_1034: CagE TrbE VirB component of type IV transporter system [K20530; EC 7.4.2.8]
